# Citrate cycle (TCA cycle) - Photobacterium damselae subsp. damselae
KEGG pathway pds00020
Organism: Photobacterium damselae subsp. damselae (Prokaryotes > Bacteria > other Gammaproteobacteria > Photobacterium)
Genes are placed on KEGG's reference pathway by orthology. The organism may not use every step.
Class: Metabolism > Carbohydrate metabolism

The citrate cycle (TCA cycle, Krebs cycle) is an important aerobic pathway for the final steps of the oxidation of carbohydrates and fatty acids. The cycle starts with acetyl-CoA, the activated form of acetate, derived from glycolysis and pyruvate oxidation for carbohydrates and from beta oxidation of fatty acids. The two-carbon acetyl group in acetyl-CoA is transferred to the four-carbon compound of oxaloacetate to form the six-carbon compound of citrate. In a series of reactions two carbons in citrate are oxidized to CO2 and the reaction pathway supplies NADH for use in the oxidative phosphorylation and other metabolic processes. The pathway also supplies important precursor metabolites including 2-oxoglutarate. At the end of the cycle the remaining four-carbon part is transformed back to oxaloacetate. According to the genome sequence data, many organisms seem to lack genes for the full cycle, but contain genes for specific segments.

Citrate cycle (TCA cycle, Krebs cycle) (module M00009, complete in this genome)
(1) Acetyl-CoA + Oxaloacetate <=> Citrate. Citrate + CoA <=> Acetyl-CoA + H2O + Oxaloacetate (R00351, EC 2.3.3.1). Catalysed by citrate synthase: CAY62_04125.
(2) Citrate <=> Isocitrate. Citrate <=> cis-Aconitate + H2O (R01325, EC 4.2.1.3). Catalysed by aconitate hydratase 2 / 2-methylisocitrate dehydratase: CAY62_12175. Then: Isocitrate <=> cis-Aconitate + H2O (R01900, EC 4.2.1.3). Catalysed by aconitate hydratase 2 / 2-methylisocitrate dehydratase: CAY62_12175. Alternatively: Citrate <=> Isocitrate (R01324, EC 4.2.1.3). Catalysed by aconitate hydratase 2 / 2-methylisocitrate dehydratase: CAY62_12175.
(3) Isocitrate => 2-Oxoglutarate. Isocitrate + NADP+ <=> Oxalosuccinate + NADPH + H+ (R01899, EC 1.1.1.42). Catalysed by isocitrate dehydrogenase: CAY62_09140. Then: Oxalosuccinate <=> 2-Oxoglutarate + CO2 (R00268, EC 1.1.1.42). Catalysed by isocitrate dehydrogenase: CAY62_09140. Alternatively: Isocitrate + NADP+ <=> 2-Oxoglutarate + CO2 + NADPH + H+ (R00267, EC 1.1.1.42). Catalysed by isocitrate dehydrogenase: CAY62_09140.
(4) 2-Oxoglutarate + Enzyme N6-(lipoyl)lysine => [Dihydrolipoyllysine-residue succinyltransferase] S-succinyldihydrolipoyllysine. 2-Oxoglutarate + Thiamin diphosphate <=> 3-Carboxy-1-hydroxypropyl-ThPP + CO2 (R00621, EC 1.2.4.2). Catalysed by 2-oxoglutarate dehydrogenase E1 component: CAY62_04150. Then: 3-Carboxy-1-hydroxypropyl-ThPP + Enzyme N6-(lipoyl)lysine <=> [Dihydrolipoyllysine-residue succinyltransferase] S-succinyldihydrolipoyllysine + Thiamin diphosphate (R03316, EC 1.2.4.2). Catalysed by 2-oxoglutarate dehydrogenase E1 component: CAY62_04150. Alternatively: 2-Oxoglutarate + Enzyme N6-(lipoyl)lysine <=> [Dihydrolipoyllysine-residue succinyltransferase] S-succinyldihydrolipoyllysine + CO2 (R01700, EC 1.2.4.2). Catalysed by 2-oxoglutarate dehydrogenase E1 component: CAY62_04150.
(5) [Dihydrolipoyllysine-residue succinyltransferase] S-succinyldihydrolipoyllysine <=> Succinyl-CoA + Enzyme N6-(dihydrolipoyl)lysine. Succinyl-CoA + Enzyme N6-(dihydrolipoyl)lysine <=> CoA + [Dihydrolipoyllysine-residue succinyltransferase] S-succinyldihydrolipoyllysine (R02570, EC 2.3.1.61). Catalysed by 2-oxoglutarate dehydrogenase E2 component (dihydrolipoamide succinyltransferase): CAY62_04155.
(6) Enzyme N6-(dihydrolipoyl)lysine <=> Enzyme N6-(lipoyl)lysine. Enzyme N6-(dihydrolipoyl)lysine + NAD+ <=> Enzyme N6-(lipoyl)lysine + NADH + H+ (R07618, EC 1.8.1.4). Catalysed by dihydrolipoyl dehydrogenase: CAY62_12195, CAY62_13200.
(7) Succinyl-CoA <=> Succinate. ATP + Succinate + CoA <=> ADP + Orthophosphate + Succinyl-CoA (R00405, EC 6.2.1.5). Catalysed by succinyl-CoA synthetase alpha subunit: CAY62_04165; succinyl-CoA synthetase beta subunit: CAY62_04160.
(8) Succinate <=> Fumarate. Quinone + Succinate <=> Hydroquinone + Fumarate (R02164, EC 1.3.5.1). Catalysed by succinate dehydrogenase flavoprotein subunit: CAY62_04140; succinate dehydrogenase iron-sulfur subunit: sdhB (CAY62_04145); succinate dehydrogenase cytochrome b subunit: CAY62_04130; succinate dehydrogenase membrane anchor subunit: CAY62_04135; succinate dehydrogenase flavoprotein subunit: CAY62_00705; succinate dehydrogenase iron-sulfur subunit: CAY62_00700; succinate dehydrogenase subunit C: CAY62_00695; succinate dehydrogenase subunit D: CAY62_00690.
(9) Fumarate <=> (S)-Malate. (S)-Malate <=> Fumarate + H2O (R01082, EC 4.2.1.2). Catalysed by fumarate hydratase, class I: CAY62_07980; fumarate hydratase, class II: aspA (CAY62_15175).
(10) (S)-Malate <=> Oxaloacetate. (S)-Malate + NAD+ <=> Oxaloacetate + NADH + H+ (R00342, EC 1.1.1.37). Catalysed by malate dehydrogenase: CAY62_01175.

Pyruvate oxidation, pyruvate => acetyl-CoA (module M00307, complete in this genome)
(1) Pyruvate + Thiamin diphosphate => 2-(alpha-Hydroxyethyl)thiamine diphosphate. Pyruvate + Thiamin diphosphate <=> 2-(alpha-Hydroxyethyl)thiamine diphosphate + CO2 (R00014, EC 1.2.4.1). Catalysed by pyruvate dehydrogenase E1 component: CAY62_12205.
(2) 2-(alpha-Hydroxyethyl)thiamine diphosphate + Enzyme N6-(lipoyl)lysine <=> [Dihydrolipoyllysine-residue acetyltransferase] S-acetyldihydrolipoyllysine + Thiamin diphosphate (R03270, EC 1.2.4.1). Catalysed by pyruvate dehydrogenase E1 component: CAY62_12205.
(3) [Dihydrolipoyllysine-residue acetyltransferase] S-acetyldihydrolipoyllysine <=> Acetyl-CoA + Enzyme N6-(dihydrolipoyl)lysine. Acetyl-CoA + Enzyme N6-(dihydrolipoyl)lysine <=> CoA + [Dihydrolipoyllysine-residue acetyltransferase] S-acetyldihydrolipoyllysine (R02569, EC 2.3.1.12). Catalysed by pyruvate dehydrogenase E2 component (dihydrolipoyllysine-residue acetyltransferase): aceF (CAY62_12200).
Alternative to steps 1-3: Pyruvate => Acetyl-CoA. Pyruvate + CoA + NAD+ <=> Acetyl-CoA + CO2 + NADH + H+ (R00209, EC 1.2.1.104). Catalysed by pyruvate dehydrogenase E1 component: CAY62_12205; dihydrolipoyl dehydrogenase: CAY62_12195, CAY62_13200; pyruvate dehydrogenase E2 component (dihydrolipoyllysine-residue acetyltransferase): aceF. Alternatively: 2 Reduced ferredoxin + Acetyl-CoA + CO2 + 2 H+ <=> 2 Oxidized ferredoxin + Pyruvate + CoA (R01196, EC 1.2.7.1). Catalysed by pyruvate-ferredoxin/flavodoxin oxidoreductase: CAY62_09400. Alternatively: Pyruvate + CoA + Oxidized flavodoxin <=> Acetyl-CoA + CO2 + Reduced flavodoxin (R10866, EC 1.2.8.1). Catalysed by pyruvate-ferredoxin/flavodoxin oxidoreductase: CAY62_09400.
(4) Enzyme N6-(dihydrolipoyl)lysine <=> Enzyme N6-(lipoyl)lysine. Reaction R07618 (CAY62_12195, CAY62_13200), as in step 6 of module M00009.

Further reactions
Oxaloacetate => Phosphoenolpyruvate. ATP + Oxaloacetate <=> ADP + Phosphoenolpyruvate + CO2 (R00341, EC 4.1.1.49). Catalysed by phosphoenolpyruvate carboxykinase (ATP): CAY62_00125.

Compounds on the reference map, across all species
Pyruvate; Acetyl-CoA; 2-Oxoglutarate; Oxaloacetate; Succinate; Thiamin diphosphate; Phosphoenolpyruvate; Succinyl-CoA; Fumarate; (S)-Malate; Citrate; Isocitrate; cis-Aconitate; 2-(alpha-Hydroxyethyl)thiamine diphosphate; Oxalosuccinate; 3-Carboxy-1-hydroxypropyl-ThPP; Enzyme N6-(lipoyl)lysine; Enzyme N6-(dihydrolipoyl)lysine; [Dihydrolipoyllysine-residue succinyltransferase] S-succinyldihydrolipoyllysine; [Dihydrolipoyllysine-residue acetyltransferase] S-acetyldihydrolipoyllysine

Modules complete in this genome
Citrate cycle, first carbon oxidation, oxaloacetate => 2-oxoglutarate (M00010)
Citrate cycle, second carbon oxidation, 2-oxoglutarate => oxaloacetate (M00011)
Gluconeogenesis, oxaloacetate => fructose-6P (M00003)
Citrate cycle (TCA cycle, Krebs cycle) (M00009)
Pyruvate oxidation, pyruvate => acetyl-CoA (M00307)

Related pathways
Glycolysis / Gluconeogenesis; Ascorbate and aldarate metabolism; Fatty acid biosynthesis; Fatty acid degradation; Oxidative phosphorylation; Arginine biosynthesis; Alanine, aspartate and glutamate metabolism; Valine, leucine and isoleucine degradation; Tyrosine metabolism; D-Amino acid metabolism; Glyoxylate and dicarboxylate metabolism
